Photobacterium_phosphoreum_A38_bc82__testmultiplegenomes.RAST.fbamodel (TheMEMOLab/SalmonMicrobialGenomeAtlas_SMGA): Methane metabolism
Organism: Photobacterium phosphoreum
7 reactions and 16 genes.
The model file names no subsystems; reactions are grouped by the subsystem or pathway that their identifiers have in BiGG, VMH, KEGG or MetaCyc, so a group may be only a fragment of its pathway.

- Coenzyme F420 + H2 <=> Reduced coenzyme F420 in the cytosol_0. Hydrogen Coenzyme F420 oxidoreductase (EC 1.12.98.1), encoded by Photobacterium_phosphoreum_A38_bc82__testmultiplegenomes.RAST.CDS.2211 or Photobacterium_phosphoreum_A38_bc82__testmultiplegenomes.RAST.CDS.2213 or Photobacterium_phosphoreum_A38_bc82__testmultiplegenomes.RAST.CDS.4076 or Photobacterium_phosphoreum_A38_bc82__testmultiplegenomes.RAST.CDS.197 or Photobacterium_phosphoreum_A38_bc82__testmultiplegenomes.RAST.CDS.2212.
- ATP + D-fructose-6-phosphate => ADP + H+ + D-fructose-1,6-bisphosphate in the cytosol_0. ATP:D-fructose-6-phosphate 1-phosphotransferase (EC 2.7.1.11), encoded by Photobacterium_phosphoreum_A38_bc82__testmultiplegenomes.RAST.CDS.2638 or Photobacterium_phosphoreum_A38_bc82__testmultiplegenomes.RAST.CDS.2639.
- H2O + D-fructose-1,6-bisphosphate => Phosphate + D-fructose-6-phosphate in the cytosol_0. D-Fructose-1,6-bisphosphate 1-phosphohydrolase (EC 3.1.3.11), encoded by Photobacterium_phosphoreum_A38_bc82__testmultiplegenomes.RAST.CDS.2098 or Photobacterium_phosphoreum_A38_bc82__testmultiplegenomes.RAST.CDS.2646.
- D-fructose-1,6-bisphosphate <=> Glycerone-phosphate + Glyceraldehyde3-phosphate in the cytosol_0. D fructose 1 6 bisphosphate D glyceraldehyde 3 phosphate lyase glycerone phosphate forming (EC 4.1.2.13), encoded by Photobacterium_phosphoreum_A38_bc82__testmultiplegenomes.RAST.CDS.2955 or Photobacterium_phosphoreum_A38_bc82__testmultiplegenomes.RAST.CDS.852.
- NAD + S-(Hydroxymethyl)glutathione <=> NADH + H+ + S-Formylglutathione in the cytosol_0. S-(hydroxymethyl)glutathione dehydrogenase (EC 1.-.-.-, 1.1.1.284), encoded by Photobacterium_phosphoreum_A38_bc82__testmultiplegenomes.RAST.CDS.1695 or Photobacterium_phosphoreum_A38_bc82__testmultiplegenomes.RAST.CDS.348.
- H2O + S-Formylglutathione <=> GSH + Formate + H+ in the cytosol_0. S-Formylglutathione hydrolase (EC 3.1.2.12), encoded by Photobacterium_phosphoreum_A38_bc82__testmultiplegenomes.RAST.CDS.1696.
- GSH + Formaldehyde <=> S-(Hydroxymethyl)glutathione in the cytosol_0. S-(hydroxymethyl)glutathione synthase (EC 4.4.1.22), encoded by Photobacterium_phosphoreum_A38_bc82__testmultiplegenomes.RAST.CDS.351 or Photobacterium_phosphoreum_A38_bc82__testmultiplegenomes.RAST.CDS.349.